L-proline biosynthesis in Thioalkalivibrio nitratireducens DSM 14787

Class: Amino-acid biosynthesis. Proteins placed by automatic annotation (unreviewed entries).

Sub-pathway: L-glutamate 5-semialdehyde from L-glutamate
Step 1 of 2: glutamate 5-kinase (EC 2.7.2.11). Genes: proB [H] (TVNIR_0163, L0DU69)
  L-glutamate + ATP = L-glutamyl 5-phosphate + ADP [RHEA:14877]
Step 2 of 2: glutamate-5-semialdehyde dehydrogenase (EC 1.2.1.41). Genes: proA [H] (TVNIR_2521, L0DX31)
  L-glutamate 5-semialdehyde + phosphate + NADP(+) = L-glutamyl 5-phosphate + NADPH + H(+) [RHEA:19541]

Sub-pathway: L-proline from L-glutamate 5-semialdehyde
Step 1 of 1: pyrroline-5-carboxylate reductase (EC 1.5.1.2). Genes: proC [H] (TVNIR_0297, L0DSM2)
  L-proline + NAD(+) = (S)-1-pyrroline-5-carboxylate + NADH + 2 H(+) [RHEA:14105]
  L-proline + NADP(+) = (S)-1-pyrroline-5-carboxylate + NADPH + 2 H(+) [RHEA:14109]
